L-lysine degradation via saccharopine pathway in Mariniflexile fucanivorans

Class: Amino-acid degradation. Proteins placed by automatic annotation (unreviewed entries).

Sub-pathway: glutaryl-CoA from L-lysine
Step 6 of 6: dihydrolipoyllysine-residue succinyltransferase (EC 2.3.1.61). Genes: EV196_101383 (A0A4R1RRJ3)
  N(6)-[(R)-dihydrolipoyl]-L-lysyl-[protein] + succinyl-CoA = N(6)-[(R)-S(8)-succinyldihydrolipoyl]-L-lysyl-[protein] + CoA [RHEA:15213]
